# Predicted complex NUBP2-NUBPL-TUBB4B
Organism: Homo sapiens
Complex Portal accession: CPX-19823

Components:
- TUBB4B (Tubulin beta-4B chain, UniProt P68371)
- NUBPL (Iron-sulfur cluster transfer protein NUBPL, UniProt Q8TB37)
- NUBP2 (Cytosolic Fe-S cluster assembly factor NUBP2, UniProt Q9Y5Y2)

hu.MAP: huMAP3_05755.1
Evidence: machine learning method evidence used in automatic assertion (ECO:0008004)